# Glycine, serine and threonine metabolism - Luteimonas yindakuii
KEGG pathway lus00260
Organism: Luteimonas yindakuii (Prokaryotes > Bacteria > other Gammaproteobacteria > Luteimonas)
Genes are placed on KEGG's reference pathway by orthology. The organism may not use every step.
Class: Metabolism > Amino acid metabolism

Serine is derived from 3-phospho-D-glycerate, an intermediate of glycolysis, and glycine is derived from serine. Threonine is an essential amino acid, which animals cannot synthesize. In bacteria and plants, threonine is derived from aspartate.

## Glycine cleavage system (module M00621, complete in this genome)
Step 1: Glycine + Lipoylprotein <=> [Protein]-S8-aminomethyldihydrolipoyllysine + CO2 (R03425, EC 1.4.4.2). Catalysed by glycine cleavage system P protein (glycine dehydrogenase): gcvP (E5843_09890).
Step 2: [Protein]-S8-aminomethyldihydrolipoyllysine + Tetrahydrofolate <=> Dihydrolipoylprotein + 5,10-Methylenetetrahydrofolate + Ammonia (R04125, EC 2.1.2.10). Catalysed by glycine cleavage system T protein (aminomethyltransferase): gcvT (E5843_03775).
Step 3: Dihydrolipoylprotein => Lipoylprotein. Dihydrolipoylprotein + NAD+ <=> Lipoylprotein + NADH + H+ (R03815, EC 1.8.1.4). Catalysed by dihydrolipoyl dehydrogenase: lpdA (E5843_08425), lpdA (E5843_13240).
Step 4: From the substrate of step 2: Glycine + Tetrahydrofolate => Ammonia + 5,10-Methylenetetrahydrofolate. Glycine + Tetrahydrofolate + NAD+ <=> 5,10-Methylenetetrahydrofolate + Ammonia + CO2 + NADH + H+ (R01221, EC 1.4.1.27). Catalysed by glycine cleavage system P protein (glycine dehydrogenase): gcvP; dihydrolipoyl dehydrogenase: lpdA; glycine cleavage system T protein (aminomethyltransferase): gcvT; glycine cleavage system H protein: gcvH (E5843_03780).

## Cysteine biosynthesis, homocysteine + serine => cysteine (module M00338, complete in this genome)
Step 1: L-Serine + L-Homocysteine => L-Cystathionine. L-Serine + L-Homocysteine <=> L-Cystathionine + H2O (R01290, EC 4.2.1.22). Catalysed by cystathionine beta-synthase: E5843_03445.
Step 2: L-Cystathionine <=> L-Cysteine. L-Cystathionine + H2O <=> L-Cysteine + Ammonia + 2-Oxobutanoate (R01001, EC 4.4.1.1). Catalysed by cystathionine gamma-lyase: E5843_03520.

## Threonine biosynthesis, aspartate => homoserine => threonine (module M00018, partly present)
Step 1: L-Aspartate => 4-Phospho-L-aspartate. ATP + L-Aspartate <=> ADP + 4-Phospho-L-aspartate (R00480, EC 2.7.2.4). Catalysed by bifunctional diaminopimelate decarboxylase / aspartate kinase: E5843_04835.
Step 2: 4-Phospho-L-aspartate => L-Aspartate 4-semialdehyde. L-Aspartate 4-semialdehyde + Orthophosphate + NADP+ <=> 4-Phospho-L-aspartate + NADPH + H+ (R02291, EC 1.2.1.11). Catalysed by aspartate-semialdehyde dehydrogenase: E5843_09430.
Step 3: L-Aspartate 4-semialdehyde <=> L-Homoserine. Reaction R01773 or R01775. No gene is listed for this step.
Step 4: L-Homoserine => O-Phospho-L-homoserine. ATP + L-Homoserine <=> ADP + O-Phospho-L-homoserine (R01771, EC 2.7.1.39). Catalysed by homoserine kinase: E5843_02305.
Step 5: O-Phospho-L-homoserine => L-Threonine. Reaction R01466. No gene is listed for this step.

## Serine biosynthesis, glycerate-3P => serine (module M00020, partly present)
Step 1: 3-Phospho-D-glycerate <=> 3-Phosphonooxypyruvate. 3-Phospho-D-glycerate + NAD+ <=> 3-Phosphonooxypyruvate + NADH + H+ (R01513, EC 1.1.1.95). Catalysed by D-3-phosphoglycerate dehydrogenase / 2-oxoglutarate reductase: serA (E5843_13890).
Step 2: 3-Phosphonooxypyruvate <=> O-Phospho-L-serine. O-Phospho-L-serine + 2-Oxoglutarate <=> 3-Phosphonooxypyruvate + L-Glutamate (R04173, EC 2.6.1.52). Catalysed by phosphoserine aminotransferase: serC (E5843_07275).
Step 3: O-Phospho-L-serine => L-Serine. Reaction R00582. No gene is listed for this step.

## Further reactions
- Glycine <=> L-Serine. 5,10-Methylenetetrahydrofolate + Glycine + H2O <=> Tetrahydrofolate + L-Serine (R00945, EC 2.1.2.1). Catalysed by glycine hydroxymethyltransferase: E5843_12665.
- L-Serine => Pyruvate. L-Serine <=> Pyruvate + Ammonia (R00220, EC 4.3.1.17, 4.3.1.19). Catalysed by L-serine dehydratase: E5843_04380; threonine dehydratase: E5843_00075.
- Glycine <=> L-2-Amino-3-oxobutanoic acid. Acetyl-CoA + Glycine <=> CoA + L-2-Amino-3-oxobutanoic acid (R00371, EC 2.3.1.29). Catalysed by glycine C-acetyltransferase: kbl (E5843_11200).
- L-Threonine => 2-Oxobutanoate. L-Threonine <=> 2-Oxobutanoate + Ammonia (R00996, EC 4.3.1.19). Catalysed by threonine dehydratase: E5843_00075.
- L-Threonine => L-2-Amino-3-oxobutanoic acid. L-Threonine + NAD+ <=> L-2-Amino-3-oxobutanoic acid + NADH + H+ (R01465, EC 1.1.1.103). Catalysed by threonine 3-dehydrogenase: E5843_11195.
- L-Serine => L-Cysteine. L-Serine + Hydrogen sulfide <=> L-Cysteine + H2O (R00891, EC 4.2.1.22). Catalysed by cystathionine beta-synthase: E5843_03445.
- L-Serine => Phosphatidylserine. CDP-diacylglycerol + L-Serine <=> CMP + Phosphatidylserine (R01800, EC 2.7.8.8). Catalysed by CDP-diacylglycerol---serine O-phosphatidyltransferase: pssA (E5843_02425), pssA (E5843_09220).
- L-Serine => L-Tryptophan. L-Serine + Indoleglycerol phosphate <=> L-Tryptophan + D-Glyceraldehyde 3-phosphate + H2O (R02722, EC 4.2.1.20). Catalysed by tryptophan synthase alpha chain: E5843_09400; tryptophan synthase beta chain: trpB (E5843_09405).
- D-Glycerate => 3-Phospho-D-glycerate. ATP + D-Glycerate <=> ADP + 3-Phospho-D-glycerate (R01514, EC 2.7.1.31). Catalysed by D-glycerate 3-kinase: E5843_04455.
- 2-Phospho-D-glycerate <=> 3-Phospho-D-glycerate (R01518, EC 5.4.2.12). Catalysed by 2,3-bisphosphoglycerate-independent phosphoglycerate mutase: E5843_01365.

## Modules complete in this genome
- Cysteine biosynthesis, homocysteine + serine => cysteine (M00338)
- Glycine cleavage system (M00621)
